Organism: Pantoea vagans. Proteins placed by automatic annotation (unreviewed entries).

Sub-pathway: protein N(6)-(lipoyl)lysine from octanoyl-[acyl-carrier-protein]
Step 1 of 2: lipoyl(octanoyl) transferase (EC 2.3.1.181). Genes: lipB (LK04_13385, A0A0U3BWQ0)
  octanoyl-[ACP] + L-lysyl-[protein] = N(6)-octanoyl-L-lysyl-[protein] + holo-[ACP] + H(+) [RHEA:17665]
Step 2 of 2: lipoyl synthase (EC 2.8.1.8). Genes: lipA (LK04_13390, A0A0U3THA6)
  [[Fe-S] cluster scaffold protein carrying a second [4Fe-4S](2+) cluster] + N(6)-octanoyl-L-lysyl-[protein] + 2 oxidized [2Fe-2S]-[ferredoxin] + 2 S-adenosyl-L-methionine + 4 H(+) = [[Fe-S] cluster scaffold protein] + N(6)-[(R)-dihydrolipoyl]-L-lysyl-[protein] + 4 Fe(3+) + 2 hydrogen sulfide + 2 5'-deoxyadenosine + 2 L-methionine + 2 reduced [2Fe-2S]-[ferredoxin] [RHEA:16585]

Pathway: protein lipoylation via endogenous pathway (protein modification) in Pantoea vagans.
